Beta-alanine metabolism in Staphylococcus xylosus DMB3 Bh1
Subsystem of AGORA2 Staphylococcus xylosus DMB3 Bh1, a genome-scale metabolic model of Staphylococcus xylosus DMB3 Bh1, version 2.01. It holds 4 reactions and 8 genes.

reaction | equation | compartment | EC | gene rule | PMID
ABUTD: Aminobutyraldehyde Dehydrogenase | 4-Aminobutanal + H2O + NAD+ -> 4-Aminobutanoate + 2 H+ + NADH | cytosol | 1.2.1.-, 1.2.1.19, 1.2.1.3 | (g.245259.CDS.908 or g.245259.CDS.362 or g.245259.CDS.2225 or g.245259.CDS.943 or g.245259.CDS.500) or g.245259.CDS.1090 | -
ABUTR: 4-Aminobutyraldehyde:nad[c]+ oxidoreductase | 4-Aminobutanal + H2O + NADP+ <-> 4-Aminobutanoate + 2 H+ + NADPH | cytosol | 1.2.1.3 | g.245259.CDS.943 or g.245259.CDS.362 or g.245259.CDS.908 or g.245259.CDS.2225 or g.245259.CDS.500 | -
ASP1DC: Aspartate 1-Decarboxylase | L-aspartate + H+ -> beta-alanine + CO2 | cytosol | 4.1.1.11, 4.1.1.15 | g.245259.CDS.158 or g.245259.CDS.2503 | -
BAMPPALDOX: Beta-Aminopropion Aldehyde:NAD+ Oxidoreductase | beta-Aminopropion aldehyde + H2O + NAD+ -> beta-alanine + 2 H+ + NADH | cytosol | - | g.245259.CDS.943 or g.245259.CDS.2225 or g.245259.CDS.362 or g.245259.CDS.908 or g.245259.CDS.500 | -

Genes: g.245259.CDS.908, g.245259.CDS.362, g.245259.CDS.2225, g.245259.CDS.943, g.245259.CDS.500, g.245259.CDS.1090, g.245259.CDS.158, g.245259.CDS.2503